# Chromatin organisation > nucleosome remodeling > SWI/SNF chromatin remodeling complexes > plant-specific components > component G2481-1

Organism: Oropetium thomaeum
Source: MapMan bin assignment (PLAZA 5.0)

Genes assigned to this bin (1):
- Ot_Chr1_gn31006

Identifier: 12.4.1.3.2
Parent bin: Chromatin organisation > nucleosome remodeling > SWI/SNF chromatin remodeling complexes > plant-specific components
